Clusters of the STRING functional association network
Organism: Oryctolagus cuniculus

Microbody membrane, and Acyl CoA binding protein: ACTL10, PEX16, LOC100359324, PEX11B, PEX12, PEX6, DBI, AKNA, ABCD3, PEX7, GNPAT, ACBD4, PEX13, PEX1, PEX3, ATAD1, PEX19, PEX14, ABCD2, G1TBP0_RABIT, FAR2, PEX2, ABCD1, MPV17L, PXMP4, PEX5, MPV17, AGPS, LOC100339259, LOC100353195, NECAB3, ENSOCUP00000032936, CEP295, ENSOCUP00000037804, FAR1, GDAP1L1, ENSOCUP00000045436, ENSOCUP00000048643, ENSOCUP00000048676, PEX11G, LOC100344679
Mixed, incl. Peroxisomal membrane transport, and Wax and plasmalogen biosynthesis: PEX16, LOC100359324, PEX11B, PEX12, PEX6, DBI, ABCD3, PEX7, GNPAT, PEX13, PEX1, PEX3, ATAD1, PEX19, PEX14, ABCD2, G1TBP0_RABIT, FAR2, PEX2, ABCD1, MPV17L, PEX5, MPV17, AGPS, LOC100339259, LOC100353195, ENSOCUP00000032936, ENSOCUP00000037804, FAR1, GDAP1L1, ENSOCUP00000045436, ENSOCUP00000048643, ENSOCUP00000048676, PEX11G, LOC100344679
Peroxisomal membrane transport, and Regulation of peroxisome size: PEX16, LOC100359324, PEX11B, PEX12, PEX6, DBI, ABCD3, PEX7, PEX13, PEX1, PEX3, ATAD1, PEX19, PEX14, ABCD2, PEX2, ABCD1, MPV17L, PEX5, MPV17, ENSOCUP00000032936, ENSOCUP00000037804, GDAP1L1, ENSOCUP00000045436, ENSOCUP00000048643, ENSOCUP00000048676, PEX11G
Peroxisomal membrane transport, and Regulation of peroxisome size: PEX16, PEX11B, PEX12, PEX6, ABCD3, PEX7, PEX13, PEX1, PEX3, ATAD1, PEX19, PEX14, ABCD2, PEX2, ABCD1, MPV17L, PEX5, MPV17, ENSOCUP00000032936, GDAP1L1, ENSOCUP00000048676, PEX11G
Peroxisomal membrane transport: PEX16, PEX11B, PEX12, PEX6, ABCD3, PEX7, PEX13, PEX1, PEX3, PEX19, PEX14, ABCD2, PEX2, ABCD1, PEX5, ENSOCUP00000048676, PEX11G
Protein targeting to peroxisome: PEX16, PEX11B, PEX12, PEX6, PEX7, PEX13, PEX1, PEX3, PEX19, PEX14, PEX2, PEX5
Protein import into peroxisome matrix: PEX12, PEX7, PEX13, PEX14, PEX2, PEX5
Wax and plasmalogen biosynthesis: GNPAT, FAR2, AGPS, LOC100339259, FAR1
Claudin, conserved site, and Establishment of endothelial intestinal barrier: CLDN23, OCLN, CLDN11, EPCAM, CLDN7, CLDN8, CLDN10, CLDN15, CLDN4, CLDN1, CLDN16, CLDN20, CLDN6, CLDN17, CLDN14, GJA1, CLDN2, CLDN25, LOC108175401, CLDN22, CLDN19, JAM2, CLDN34, TJP2, F11R, JAM3, CLDN12, TJP1
Claudin, conserved site: CLDN23, OCLN, CLDN11, EPCAM, CLDN7, CLDN8, CLDN10, CLDN15, CLDN4, CLDN1, CLDN16, CLDN20, CLDN6, CLDN17, CLDN14, CLDN2, CLDN25, LOC108175401, CLDN22, CLDN19, CLDN34, CLDN12
Claudin, conserved site: CLDN23, OCLN, CLDN11, CLDN8, CLDN10, CLDN15, CLDN4, CLDN1, CLDN16, CLDN6, CLDN17, CLDN14, CLDN2, CLDN22, CLDN19, CLDN12
Claudin, conserved site: OCLN, CLDN8, CLDN15, CLDN4, CLDN1, CLDN12
Claudin, conserved site: CLDN23, CLDN11, CLDN10, CLDN16, CLDN17, CLDN14, CLDN22, CLDN19
Tight junction protein ZO, and Hematopoietic stem cell migration to bone marrow: GJA1, JAM2, TJP2, F11R, JAM3, TJP1
Connexin, and FAM193 family: GJA4, GJD3, GJB3, KRT72, GJB2, GJC3, KRT33A, SLC22A15, GJA9, KRT73, GJC1, GJB6, GJB1, GJA5, GJD2, FAM193B, GJC3-2, GJC2, GJB4, GJE1, PCDHGA4, ENSOCUP00000038824, ENSOCUP00000044392, GJB7
Connexin: GJA4, GJD3, GJB3, KRT72, GJB2, GJC3, KRT33A, GJA9, KRT73, GJC1, GJB6, GJB1, GJA5, GJD2, GJC2, GJB4, GJE1, ENSOCUP00000038824, GJB7
Connexin: GJA4, GJB3, GJB2, GJC1, GJB6, GJB1, GJA5, GJD2, GJC2, GJB4, GJE1, ENSOCUP00000038824
Gap junction assembly, and Epididymis development: GJA4, GJB2, GJC1, GJB6, GJB1, GJA5
Connexin homologues, and Keratin, type II: GJD3, KRT72, GJC3, KRT33A, KRT73
Mixed, incl. Phytanoyl-CoA dioxygenase, and Raftlin: RFTN2, ZADH2, SHISA2, QPCTL, LOC100339756, FKBP9, ARMC6, LOC100344175, SYTL3, LOC100344750
Mixed, incl. Peptidyl-glutamine modification, and 13-prostaglandin reductase activity: ZADH2, QPCTL, LOC100339756, ARMC6, SYTL3
Mixed, incl. Nucleotide transmembrane transport, and Serine import into mitochondrion: KLHL8, SLC25A51, BNIPL, A4GALT, G1SRY6_RABIT, SLC25A17, MDH1B, MDFIC, GPR160, SLC13A3, QRICH1, SFXN2, SLC25A53, OR52N5, DYTN, SLC25A36-2, SLC25A24, SFXN3, SLC25A36, C12orf73, HHATL, FOXN3, SLC25A46, SLC25A32, SLC25A48, RALYL
Mixed, incl. FAD transport, and Serine import into mitochondrion: A4GALT, SLC25A17, MDFIC, SLC13A3, SFXN2, SLC25A53, OR52N5, SLC25A24, SFXN3, C12orf73, SLC25A46, SLC25A32, SLC25A48, RALYL
Mixed, incl. FAD transport, and Mitochondrial membrane fission: SLC25A17, SLC13A3, SLC25A24, SLC25A46, SLC25A48
Serine import into mitochondrion, and FAD transport: SFXN2, SLC25A53, SFXN3, C12orf73, SLC25A32
Mixed, incl. Pyrimidine nucleotide transport, and Malate dehydrogenase, type 2: KLHL8, SLC25A51, BNIPL, G1SRY6_RABIT, MDH1B, GPR160, QRICH1, DYTN, SLC25A36-2, SLC25A36, HHATL, FOXN3
Pyrimidine nucleotide transport, and NAD transmembrane transport: SLC25A51, QRICH1, SLC25A36-2, SLC25A36, HHATL
Mixed, incl. DUF34/NIF3 superfamily, and Caulimovirus viroplasmin: SETX, RNASEH1, NIF3L1, CCDC122, LACC1, ZC3HC1, G1TJW8_RABIT, RFLNB, BTBD19, ENSOCUP00000034363, ENSOCUP00000045449, C7H2orf76, ENSOCUP00000049014
DUF34/NIF3 superfamily, and Caulimovirus viroplasmin: SETX, RNASEH1, BTBD19, ENSOCUP00000034363, ENSOCUP00000049014
Mixed, incl. Polysaccharide biosynthesis, and Guanosine phosphorylase activity: CCDC122, LACC1, G1TJW8_RABIT, ENSOCUP00000045449, C7H2orf76
Mixed, incl. Aurora kinase-like, and C4-dicarboxylate transmembrane transporter activity: SLC25A11, TNS4, GFM2, C15orf62, DNAJC5B, ARHGAP18, TSPOAP1, LOC100345029, RALGAPB, SLC25A12, TXNDC16, PRSS53, DNAJC4, TMEM131L, DNAJC5G, C3orf33, RALGAPA2, G1TNP0_RABIT, PRR14, STYX, LOC100338129, U3KNZ7_RABIT, ITGBL1, TTC28, TNS1, LOC100340551, ENSOCUP00000035436, ELK3, DNAJC5, ENSOCUP00000042452, LOC100359024, SLC25A13, TMEM229B, LOC103345064, GLYAT
Mixed, incl. Aurora kinase-like, and Tensin, phosphotyrosine-binding domain: SLC25A11, TNS4, GFM2, C15orf62, DNAJC5B, ARHGAP18, TSPOAP1, RALGAPB, SLC25A12, DNAJC4, DNAJC5G, C3orf33, RALGAPA2, G1TNP0_RABIT, LOC100338129, U3KNZ7_RABIT, ITGBL1, TNS1, LOC100340551, ENSOCUP00000035436, DNAJC5, LOC100359024, SLC25A13, LOC103345064, GLYAT
Mixed, incl. Aurora kinase-like, and Tensin, phosphotyrosine-binding domain: TNS4, DNAJC5B, ARHGAP18, DNAJC5G, G1TNP0_RABIT, LOC100338129, U3KNZ7_RABIT, ITGBL1, TNS1, LOC100340551, ENSOCUP00000035436, LOC100359024, LOC103345064
Mixed, incl. Regulation of synaptic vesicle cycle, and Aurora kinase-like: DNAJC5B, DNAJC5G, U3KNZ7_RABIT, LOC100340551, ENSOCUP00000035436
Tensin, phosphotyrosine-binding domain, and EGF-like domain: TNS4, ARHGAP18, G1TNP0_RABIT, ITGBL1, TNS1
Mixed, incl. Aspartate:glutamate, proton antiporter activity, and Ral GTPase-activating protein subunit alpha/beta, N-terminal domain: SLC25A11, GFM2, C15orf62, TSPOAP1, RALGAPB, SLC25A12, DNAJC4, C3orf33, RALGAPA2, DNAJC5, SLC25A13, GLYAT
Mixed, incl. EFG, domain V, and Benzodiazepine receptor binding: GFM2, C15orf62, TSPOAP1, DNAJC4, C3orf33, DNAJC5
Aspartate:glutamate, proton antiporter activity, and Ral GTPase-activating protein subunit alpha/beta, N-terminal domain: SLC25A11, RALGAPB, SLC25A12, RALGAPA2, SLC25A13, GLYAT
Mixed, incl. Pseudophosphatase activity, and Tantalus-like: LOC100345029, TXNDC16, PRSS53, TMEM131L, PRR14, STYX, TTC28, ELK3, ENSOCUP00000042452, TMEM229B
Pseudophosphatase activity, and Transmembrane protein 131-like: TXNDC16, TMEM131L, STYX, ELK3, ENSOCUP00000042452
